# Cell division > DNA replication > telomere replication > telomeric dsDNA-binding activities > dsDNA-binding protein *(TRFL5/11)

Organism: Solanum tuberosum
Source: MapMan bin assignment (Mercator4 v7, UniTato)

Genes assigned to this bin (1):
- Soltu.DM.06G032820

Identifier: 12.1.5.3.3
Parent bin: Cell division > DNA replication > telomere replication > telomeric dsDNA-binding activities
